One subsystem of EMBL GEMs Acidothermus cellulolyticus 11B 11B ATCC 43068, a genome-scale metabolic model of Acidothermus cellulolyticus 11B 11B ATCC 43068: 3 reactions and 1 gene.
The model file names no subsystems; reactions are grouped by the subsystem or pathway that their identifiers have in BiGG, VMH, KEGG or MetaCyc, so a group may be only a fragment of its pathway.

- Alpha-D-Galactose 1-phosphate + H+ + UTP ⇌ Diphosphate + UDPgalactose in the cytosol. Galactose 1 phosphate uridylyltransferase (EC 2.7.7.64), encoded by WP_011720510.1.
- H2O + Tryptophanyl-beta-D-glucuronide → D-Glucuronate + H+ + L-Tryptophan in the cytosol. Beta-glucuronidase (tryptophanyl), no gene assigned.
- L-Tryptophan + UDP-D-glucuronate ⇌ UDP + Tryptophanyl-beta-D-glucuronide in the cytosol. Glucuronosyltransferase (tryptophanyl), no gene assigned.

Subsystem: Galactose metabolism